Phospholipid metabolism in Corynebacterium suranareeae

Class: Lipid metabolism. Proteins placed by automatic annotation (unreviewed entries).

Other members. Genes: N24_2036 (A0A169RZG0)
